Pyruvate fermentation to lactate in Calypte anna

Class: Fermentation. Proteins placed by automatic annotation (unreviewed entries).

Sub-pathway: (S)-lactate from pyruvate
Step 1 of 1: L-lactate dehydrogenase (EC 1.1.1.27). Genes: N300_06502 (A0A091HLL1), N300_07893 (A0A091HSK5)
  (S)-lactate + NAD(+) = pyruvate + NADH + H(+) [RHEA:23444]
